Nucleotide Metabolism in Pedobacter ruber DSM 24536
Subsystem of EMBL GEMs Pedobacter ruber DSM 24536, a genome-scale metabolic model of Pedobacter ruber DSM 24536. It holds 4 reactions and 4 genes.
The model file names no subsystems; reactions are grouped by the subsystem or pathway that their identifiers have in BiGG, VMH, KEGG or MetaCyc, so a group may be only a fragment of its pathway.

- AMP + Inorganic triphosphate <-> ADP + Diphosphate in the cytosol. Adenylate kinase (Inorganic triphosphate) (EC 2.7.4.3), encoded by WP_090698600.1.
- CMP + H+ + H2O -> Ammonium + UMP in the cytosol. CMP deaminase (EC 3.5.4.12), encoded by WP_090701091.1.
- ATP + Ammonium + UTP -> ADP + CTP + 2 H+ + Phosphate in the cytosol. CTP synthase  NH3 (EC 6.3.4.2), encoded by WP_090704172.1.
- H+ + H2O + 5-Methylcytosine <-> Ammonium + Thymine in the cytosol. 5-Methylcytosine aminohydrolase (EC 3.5.4.1), encoded by WP_090702516.1.